MapMan bin: Vesicle trafficking > post-Golgi trafficking > clathrin coated vesicle (CCV) machinery > AP-2 cargo adaptor complex > large subunit alpha (AP2A)
Species: Asparagus officinalis
Database: MapMan bin assignment (PLAZA 5.0)
Identifier: 22.3.1.3.1
Parent bin: Vesicle trafficking > post-Golgi trafficking > clathrin coated vesicle (CCV) machinery > AP-2 cargo adaptor complex

Genes assigned to this bin (1):
- evm.TU.AsparagusV1_01.1774.V1.1
